Organism: Georgenia thermotolerans. Proteins placed by automatic annotation (unreviewed entries).

Other members. Genes: acpP (GB883_05420, A0A7J5US44), GB883_03440 (A0A7J5UT15), GB883_01340 (A0A7J5UUI8)

Pathway: fatty acid biosynthesis (lipid metabolism) in Georgenia thermotolerans.
